One subsystem of AGORA2 Kluyvera intermedia FOSA7093, a genome-scale metabolic model of Kluyvera intermedia FOSA7093, version 2.01: 33 reactions and 56 genes.
Reactions are grouped by the subsystem they have in other AGORA2 strains.

reaction | equation | compartment | EC | gene rule | PMID
6-phospho-beta-glucosidase | Water + Salicin 6-phosphate → 2-(Hydroxymethyl)phenol + D-Glucose 6-phosphate | cytoplasm | 3.2.1.86 | AB182_RS17225 or AB182_RS03810 or AB182_RS07570 or AB182_RS17095 or AB182_RS06740 or AB182_RS17220 | -
alpha-D-Glucose 6-phosphate ketol-isomerase | D-Glucose 6-phosphate ⇌ beta-D-glucose 6-phosphate | cytoplasm | 5.3.1.9 | AB182_RS23505 | -
beta-D-Glucose 6-phosphate ketol-isomerase | beta-D-glucose 6-phosphate ⇌ D-Fructose 6-phosphate | cytoplasm | 5.3.1.9 | AB182_RS23505 | -
Phosphofructokinase | ATP + D-Fructose 6-phosphate → ADP + D-Fructose 1,6-bisphosphate + proton | cytoplasm | 2.7.1.11 | AB182_RS10225 or AB182_RS24815 or AB182_RS24630 | -
Fructose-Bisphosphate Aldolase | D-Fructose 1,6-bisphosphate ⇌ Dihydroxyacetone phosphate + Glyceraldehyde 3-phosphate | cytoplasm | 4.1.2.13 | AB182_RS03725 or AB182_RS07695 | -
Triose-Phosphate Isomerase | Dihydroxyacetone phosphate ⇌ Glyceraldehyde 3-phosphate | cytoplasm | 5.3.1.1 | AB182_RS24600 or AB182_RS28810 | -
Glyceraldehyde-3-Phosphate Dehydrogenase | Glyceraldehyde 3-phosphate + Nicotinamide adenine dinucleotide + hydrogenphosphate ⇌ 3-Phospho-D-glyceroyl phosphate + proton + Nicotinamide adenine dinucleotide - reduced | cytoplasm | 1.2.1.12, 1.2.1.59 | AB182_RS12745 or AB182_RS09915 or AB182_RS12150 | -
Acylphosphatase | 3-Phospho-D-glyceroyl phosphate + Water → 3-Phospho-D-glycerate + proton + hydrogenphosphate | cytoplasm | 3.6.1.7 | AB182_RS16130 | -
Phosphoglycerate Kinase | 3-Phospho-D-glycerate + ATP ⇌ 3-Phospho-D-glyceroyl phosphate + ADP | cytoplasm | 2.7.2.3 | AB182_RS03720 | -
Phosphoglycerate Mutase | D-Glycerate 2-phosphate ⇌ 3-Phospho-D-glycerate | cytoplasm | 5.4.2.1, 5.4.2.11, 5.4.2.12 | AB182_RS21750 or AB182_RS17465 or AB182_RS10375 or AB182_RS26135 | -
Fructose-Bisphosphatase | D-Fructose 1,6-bisphosphate + Water → D-Fructose 6-phosphate + hydrogenphosphate | cytoplasm | 3.1.3.11 | AB182_RS24580 or AB182_RS22530 | -
Glucose-6-Phosphate Isomerase | D-Glucose 6-phosphate ⇌ D-Fructose 6-phosphate | cytoplasm | 5.3.1.9 | AB182_RS23505 | -
Phosphoglucomutase | D-Glucose 1-phosphate ⇌ D-Glucose 6-phosphate | cytoplasm | 5.4.2.2, 5.4.2.5, 5.4.2.8 | AB182_RS17695 | -
Salicin 6 phosphate glucohydrolase | Water + Salicin 6-phosphate → 2-(Hydroxymethyl)phenol + beta-D-glucose 6-phosphate | cytoplasm | 3.2.1.86 | AB182_RS04830 or AB182_RS17095 or AB182_RS07570 or AB182_RS03810 or AB182_RS17225 or AB182_RS17220 or AB182_RS06740 | -
Arbutin 6-phosphate glucohydrolase | Arbutin 6-phosphate + Water → D-Glucose 6-phosphate + Hydroquinone | cytoplasm | 3.2.1.86 | AB182_RS17225 or AB182_RS17095 or AB182_RS03810 or AB182_RS07570 or AB182_RS06740 or AB182_RS17220 | -
Arbutin 6-phosphate glucohydrolase | Arbutin 6-phosphate + Water → beta-D-glucose 6-phosphate + Hydroquinone | cytoplasm | 3.2.1.86 | AB182_RS04830 or AB182_RS17225 or AB182_RS07570 or AB182_RS03810 or AB182_RS17095 or AB182_RS06740 or AB182_RS17220 | -
alcohol dehydrogenase (ethanol) | Ethanol + Nicotinamide adenine dinucleotide ⇌ Acetaldehyde + proton + Nicotinamide adenine dinucleotide - reduced | cytoplasm | 1.1.1.1, 1.1.1.71 | AB182_RS22305 or AB182_RS26905 or AB182_RS24935 or AB182_RS13290 or AB182_RS14335 or AB182_RS10430 or AB182_RS25290 or AB182_RS14730 or AB182_RS11670 or AB182_RS14075 | -
Aldehyde Dehydrogenase (Acetaldehyde, NAD) | Acetaldehyde + Water + Nicotinamide adenine dinucleotide → Acetate + 2 proton + Nicotinamide adenine dinucleotide - reduced | cytoplasm | 1.2.1.3, 1.2.1.5 | AB182_RS11760 or AB182_RS14880 or AB182_RS00860 | -
Acetyl Coenzyme A Synthetase | Acetate + ATP + Coenzyme A → Acetyl-CoA + AMP + Diphosphate | cytoplasm | 6.2.1.1 | AB182_RS23265 | -
pyruvate dehydrogenase (dihydrolipoamide) reversible | S-Acetyldihydrolipoamide + Coenzyme A ⇌ Acetyl-CoA + dihydrolipoamide | cytoplasm | 2.3.1.12 | AB182_RS21120 | -
pyruvate dehydrogenase (dihydrolipoamide dehydrogenase) | dihydrolipoamide + Nicotinamide adenine dinucleotide → proton + lipoamide + Nicotinamide adenine dinucleotide - reduced | cytoplasm | 1.8.1.4 | AB182_RS21115 or AB182_RS21115 | -
6-phospho-beta-glucosidase | 6-Phospho-beta-D-glucosyl-(1,4)-D-glucose + Water → D-Glucose 6-phosphate + D-glucose | cytoplasm | 3.2.1.86 | AB182_RS06740 or AB182_RS17220 or AB182_RS17225 or AB182_RS03810 or AB182_RS07570 or AB182_RS17095 | -
aldose 1-epimerase (glucose), reversible | beta D-glucose ⇌ D-glucose | cytoplasm | 5.1.3.3 | AB182_RS24920 or AB182_RS17460 | -
Hexokinase (D-Glucose:ATP) | ATP + D-glucose → ADP + D-Glucose 6-phosphate + proton | cytoplasm | 2.7.1.1, 2.7.1.2 | AB182_RS06440 | -
Enolase | D-Glycerate 2-phosphate ⇌ Water + Phosphoenolpyruvate | cytoplasm | 4.2.1.11 | AB182_RS20205 or AB182_RS04525 | -
Pyruvate Kinase | ADP + proton + Phosphoenolpyruvate → ATP + Pyruvate | cytoplasm | 2.7.1.40 | AB182_RS15605 or AB182_RS10420 | -
L-Lactate Dehydrogenase | L-lactate + Nicotinamide adenine dinucleotide ⇌ proton + Nicotinamide adenine dinucleotide - reduced + Pyruvate | cytoplasm | 1.1.1.27 | AB182_RS10080 or AB182_RS26170 or AB182_RS11690 | -
phosphoenolpyruvate synthase | ATP + Water + Pyruvate → AMP + 2 proton + Phosphoenolpyruvate + hydrogenphosphate | cytoplasm | 2.7.9.2 | AB182_RS10325 | -
fructose-1-phosphate kinase | ATP + D-Fructose 1-phosphate → ADP + D-Fructose 1,6-bisphosphate + proton | cytoplasm | 2.7.1.56 | unknown gene and AB182_RS07380 | -
glucose-1-phosphate adenylyltransferase | ATP + D-Glucose 1-phosphate + proton → ADP alpha-D-glucoside(2-) + Diphosphate | cytoplasm | 2.7.7.27 | AB182_RS27270 and unknown gene | -
ATPD-glucose 6-phosphotransferase | ATP + beta D-glucose → ADP + beta-D-glucose 6-phosphate + proton | cytoplasm | 2.7.1.1 | AB182_RS06440 | -
Phosphofructokinase | ATP + D-Tagatose 6-phosphate → ADP + proton + D-Tagatose 1,6-biphosphate | cytoplasm | 2.7.1.11 | (unknown gene and AB182_RS07380) or AB182_RS24630 or AB182_RS24815 | -
D-Glyceraldehyde:NAD+ Oxidoreductase Ec:1.2.1.3 | D-Glyceraldehyde + Water + Nicotinamide adenine dinucleotide ⇌ D-glycerate + 2 proton + Nicotinamide adenine dinucleotide - reduced | cytoplasm | 1.2.1.3 | AB182_RS00860 or AB182_RS14880 or AB182_RS11760 | -

Genes: AB182_RS17225, AB182_RS03810, AB182_RS07570, AB182_RS17095, AB182_RS06740, AB182_RS17220, AB182_RS04830, AB182_RS23265, AB182_RS16130, AB182_RS22305, AB182_RS26905, AB182_RS24935, AB182_RS13290, AB182_RS14335, AB182_RS10430, AB182_RS25290, AB182_RS14730, AB182_RS11670, AB182_RS14075, AB182_RS11760, AB182_RS14880, AB182_RS00860, AB182_RS20205, AB182_RS04525, AB182_RS03725, AB182_RS07695, AB182_RS24580, AB182_RS22530, AB182_RS07380, AB182_RS23505, AB182_RS24920, AB182_RS17460, AB182_RS12745, AB182_RS09915, AB182_RS12150, AB182_RS27270, AB182_RS06440, AB182_RS10080, AB182_RS26170, AB182_RS11690, AB182_RS21120, AB182_RS21115, AB182_RS10225, AB182_RS24815, AB182_RS24630, AB182_RS03720, AB182_RS21750, AB182_RS17465, AB182_RS10375, AB182_RS26135, AB182_RS17695, AB182_RS10325, AB182_RS15605, AB182_RS10420, AB182_RS24600, AB182_RS28810

Subsystem: Glycolysis/gluconeogenesis